3-deoxy-D-manno-octulosonate biosynthesis in Aliiroseovarius halocynthiae

Class: Carbohydrate biosynthesis. Proteins placed by automatic annotation (unreviewed entries).

Sub-pathway: 3-deoxy-D-manno-octulosonate from D-ribulose 5-phosphate
Step 2 of 3: 3-deoxy-8-phosphooctulonate synthase (EC 2.5.1.55). Genes: kdsA (FIL88_14790, A0A545SM35)
  D-arabinose 5-phosphate + phosphoenolpyruvate + H2O = 3-deoxy-alpha-D-manno-2-octulosonate-8-phosphate + phosphate [RHEA:14053]
